5-methoxycarbonylmethyl-2-thiouridine-tRNA biosynthesis in Gadus morhua

Class: tRNA modification. Proteins placed by automatic annotation (unreviewed entries).

Member: molybdopterin-synthase adenylyltransferase (EC 2.7.7.80); molybdopterin synthase sulfurtransferase (EC 2.8.1.11). Genes: MOCS3 (A0A8C4ZRB9)
  [molybdopterin-synthase sulfur-carrier protein]-C-terminal Gly-Gly + ATP + H(+) = [molybdopterin-synthase sulfur-carrier protein]-C-terminal Gly-Gly-AMP + diphosphate [RHEA:43616]
  [molybdopterin-synthase sulfur-carrier protein]-C-terminal Gly-Gly-AMP + S-sulfanyl-L-cysteinyl-[cysteine desulfurase] + AH2 = [molybdopterin-synthase sulfur-carrier protein]-C-terminal-Gly-aminoethanethioate + L-cysteinyl-[cysteine desulfurase] + A + AMP + 2 H(+) [RHEA:48612]
Member: molybdopterin synthase sulfurtransferase (EC 2.8.1.11); molybdopterin-synthase adenylyltransferase (EC 2.7.7.80). Genes: MOCS3 (A0A8C5A1G7)
  [molybdopterin-synthase sulfur-carrier protein]-C-terminal Gly-Gly-AMP + S-sulfanyl-L-cysteinyl-[cysteine desulfurase] + AH2 = [molybdopterin-synthase sulfur-carrier protein]-C-terminal-Gly-aminoethanethioate + L-cysteinyl-[cysteine desulfurase] + A + AMP + 2 H(+) [RHEA:48612]
  [molybdopterin-synthase sulfur-carrier protein]-C-terminal Gly-Gly + ATP + H(+) = [molybdopterin-synthase sulfur-carrier protein]-C-terminal Gly-Gly-AMP + diphosphate [RHEA:43616]
Member: tRNA carboxymethyluridine synthase (EC 2.3.1.311). Genes: LOC115538974 (A0A8C4ZX92)
  uridine(34) in tRNA + acetyl-CoA + S-adenosyl-L-methionine + H2O = 5-(carboxymethyl)uridine(34) in tRNA + 5'-deoxyadenosine + L-methionine + CoA + 2 H(+) [RHEA:61020]
Other members. Genes: CTU2 (A0A8C4Z5X6), ENSGMOG00000006055.2 (A0A8C4Z632), urm1 (A0A8C4Z6D5), elp5 (A0A8C4ZAR9), ELP4 (A0A8C4ZEH8), ELP6 (A0A8C4ZN32), CTU1 (A0A8C5A921), elp2 (A0A8C5AWQ2)
